Organism: Spirodela polyrhiza
Source: MapMan bin assignment (MapMan store resource 545)

Genes assigned to this bin (1):
- spipo19g0010800

MapMan bin: Cellular respiration > oxidative phosphorylation > cytochrome c reductase complex > component QCR7
Identifier: 2.4.3.6
Parent bin: Cellular respiration > oxidative phosphorylation > cytochrome c reductase complex
